Path2Models BMID000000141856: Pentose and glucuronate interconversions
Organism: Brachypodium distachyon
10 reactions and 33 genes.
The model assigns no subsystems; reactions are grouped by the KEGG pathway of their KEGG reaction, so a group may be only a fragment of its pathway. Arrows are two-way because the pipeline did not curate directions.

1. D-Ribulose-5-phosphate 3-epimerase, EC 5.1.3.1
   D-xylulose 5-phosphate(2-) ⇌ D-ribulose 5-phosphate(2-)  (intracellular)
   Genes: LOC100826802 or LOC100841175

2. ATP:D-xylulose 5-phosphotransferase, EC 2.7.1.17
   H(+) + D-xylulose 5-phosphate(2-) + ADP ⇌ ATP + D-Xylulose  (intracellular)
   Genes: LOC100845058

3. D-xylose aldose-ketose-isomerase, EC 5.3.1.5
   D-xylose ⇌ D-Xylulose  (intracellular)
   Genes: LOC100844241

4. UTP:alpha-D-glucose-1-phosphate uridylyltransferase, EC 2.7.7.9
   H(+) + diphosphate(3-) + UDP-D-glucose(2-) ⇌ H(+) + UTP (3-) + alpha-D-glucose 1-phosphate(2-)  (intracellular)
   Genes: LOC100829721 or LOC100830469

5. UTP:1-phospho-alpha-D-glucuronate uridylyltransferase, EC 2.7.7.44, 2.7.7.64
   H(+) + diphosphate(3-) + UDP-alpha-D-glucuronate(3-) ⇌ H(+) + 1-phosphonato-alpha-D-glucuronate(3-) + UTP (3-)  (intracellular)
   Genes: LOC100845164

6. ATP:D-glucuronate 1-phosphotransferase, EC 2.7.1.43
   H(+) + 1-phosphonato-alpha-D-glucuronate(3-) + ADP ⇌ D-glucopyranuronate + ATP  (intracellular)
   Genes: LOC100843665

7. UDP-glucose:NAD+ 6-oxidoreductase, EC 1.1.1.22
   H2O + UDP-D-glucose(2-) + 2 NAD(+) ⇌ 3 H(+) + 2 NADH(2-) + UDP-alpha-D-glucuronate(3-)  (intracellular)
   Genes: LOC100833535 or LOC100840467 or LOC100841376

8. Pectin pectylhydrolase, EC 3.1.1.11
   H2O + a pectin ⇌ methanol + Pectate  (intracellular)
   Genes: LOC100824585 or LOC100825667 or LOC100826837 or LOC100831627 or LOC100831836 or LOC100831935 or LOC100835862 or LOC100837556 or LOC100843486 or LOC100845585

9. (1->4)-alpha-D-galacturonan reducing-end-disaccharide-lyase, EC 4.2.2.2, 4.2.2.9
   4-(4-deoxy-alpha-D-gluc-4-enuronosyl)-D-galacturonate + Pectate ⇌ Pectate  (intracellular)
   Genes: LOC100824254 or LOC100829073 or LOC100834927 or LOC100836039 or LOC100841005 or LOC100842200 or LOC100843977 or LOC100846807

10. 2,5-dioxopentanoate:NADP+ 5-oxidoreductase, EC 1.2.1.-, 1.2.1.26, 1.2.1.3
   H2O + NADP(+) + 2,5-dioxopentanoate ⇌ 2 H(+) + 2-oxoglutarate + NADPH  (intracellular)
   Genes: LOC100824147 or LOC100827821 or LOC100833155 or LOC100835945

Genes: LOC100826802, LOC100841175, LOC100845058, LOC100844241, LOC100829721, LOC100830469, LOC100833535, LOC100840467, LOC100841376, LOC100843665, LOC100845164, LOC100824585, LOC100825667, LOC100826837, LOC100831627, LOC100831836, LOC100831935, LOC100835862, LOC100837556, LOC100843486, LOC100845585, LOC100824254, LOC100829073, LOC100834927, LOC100836039, LOC100841005, LOC100842200, LOC100843977, LOC100846807, LOC100824147, LOC100827821, LOC100833155, LOC100835945